# Vesicle trafficking > Golgi-ER retrograde trafficking > Coat protein I (COPI) coatomer machinery > coat protein complex

Organism: Petunia axillaris
Source: MapMan bin assignment (PLAZA 5.0)

Vesicle trafficking > Golgi-ER retrograde trafficking > Coat protein I (COPI) coatomer machinery > coat protein complex > subunit alpha (3):
Peaxi162Scf00527g00516, Peaxi162Scf00640g00018, Peaxi162Scf00656g00006

Vesicle trafficking > Golgi-ER retrograde trafficking > Coat protein I (COPI) coatomer machinery > coat protein complex > subunit beta2 (3):
Peaxi162Scf00207g00922, Peaxi162Scf00034g01011, Peaxi162Scf00015g00310

Vesicle trafficking > Golgi-ER retrograde trafficking > Coat protein I (COPI) coatomer machinery > coat protein complex > subunit epsilon (1):
Peaxi162Scf00195g00518

Vesicle trafficking > Golgi-ER retrograde trafficking > Coat protein I (COPI) coatomer machinery > coat protein complex > cargo adaptor F-subcomplex (8):
Peaxi162Scf00016g00840, Peaxi162Scf00211g00089, Peaxi162Scf00482g00036, Peaxi162Scf00011g01423, Peaxi162Scf00684g00038, Peaxi162Scf00038g01634, Peaxi162Scf00586g00015, Peaxi162Scf00150g01615

Identifier: 22.2.1.1
Parent bin: Vesicle trafficking > Golgi-ER retrograde trafficking > Coat protein I (COPI) coatomer machinery
Child terms with annotated genes: Vesicle trafficking > Golgi-ER retrograde trafficking > Coat protein I (COPI) coatomer machinery > coat protein complex > subunit alpha (3); Vesicle trafficking > Golgi-ER retrograde trafficking > Coat protein I (COPI) coatomer machinery > coat protein complex > subunit beta2 (3); Vesicle trafficking > Golgi-ER retrograde trafficking > Coat protein I (COPI) coatomer machinery > coat protein complex > subunit epsilon (1); Vesicle trafficking > Golgi-ER retrograde trafficking > Coat protein I (COPI) coatomer machinery > coat protein complex > cargo adaptor F-subcomplex (8)
